ursolate biosynthesis

Organism: Daucus carota subsp. Sativus
Source: CarrotCyc enzyme list, placed on PMN pathways by enzyme name (computationally predicted pathway/genome database)

Identifier: PWY-7068
Pathway class: Triterpenoid Biosynthesis
Linked pathways: α-amyrin -> α-amyrin biosynthesis
Evidence in the reference record: computational

Summary (from the reference record of this pathway):
Ursolate is a pentacyclic triterpenoic acid that occurs naturally in many plants. As many other triterpenoids ursolate (ursolic acid) has been reported to exhibit a variety of pharmacological effects such as antibacterial and cytotoxic activity [PMID 18835348], preventing and treatment of various cancers [PMID 22427843] [PMID 22549898], anti-human immunodeficiency virus (HIV) activities [PMID 19520182] and is considered as potential anti-Alzheimer's disease therapeutic [PMID 22430119]. The cyclization of 2,3-oxidosqualene to form α-amyrin in this pathway is catalyzed by a oxidosqualene cyclase (α-amyrin synthase) (see epoxysqualene biosynthesis). A microsomal cytochrome P450-dependent oxidase (CYP716A12) catalyzes a series of oxidation reactions at C-28 of the α-amyrin backbone which results in the formation of ursolate through the intermediates uvaol and probably ursolic aldehyde. The multifunctional α-amyrin 28-oxidase (CYP716A12) was not only able to carry out the three sequential oxidation steps from α-amyrin towards ursolate but was also found to catalyze the three-step-oxidation of both lupeol to form betulinate (acting as lupeol 28-oxidase, see betulinate biosynthesis) and β-amyrin to biosynthesize oleanolate (acting as β-amyrin 28-oxidase, see oleanolate biosynthesis) [PMID 22039103]. Besides the multifunctional Medicago lupeol 28-oxidase another cytochrome P450-dependent oxidase (CYP716A15) has been identified in Vitis vinifera through coexpression analysis and shown to catalyze the same series of oxidations on C-28 of the α-amyrin core structure to form ursolate [PMID 22039103]. Such multifunctional cytochrome P450's functionalizing substrate backbones with a series of oxidative steps have also been reported in the formation of another triterpenoid, i.e. glycyrrhetinate (see glycyrrhetinate biosynthesis) where β-amyrin 11-oxidase (CYP88D6) and 11-oxo-β-amyrin 30-oxidase (CYP72A154) have been shown to carry out a sequential two (on C-11) and three-step substrate oxidation (on C-30), respectively [PMID 18779566] [PMID 22128119].

Reaction steps:
1. α-amyrin + NADPH + dioxygen + H+ => uvaol + NADP+ + H2O (EC 1.14.13; RXN-13500)
   enzyme: beta-amyrin 28-monooxygenase, encoded by DCAR_006953, DCAR_020454, DCAR_006956, DCAR_032266, DCAR_032269, DCAR_032270, DCAR_032272, DCAR_014537, DCAR_000838, DCAR_001078, DCAR_024338, DCAR_023816, DCAR_030023, DCAR_030012
2. uvaol + NADPH + dioxygen + H+ => ursolic aldehyde + NADP+ + 2 H2O (EC 1.14.19; RXN-13501)
   enzyme: beta-amyrin 28-monooxygenase, encoded by DCAR_006953, DCAR_020454, DCAR_006956, DCAR_032266, DCAR_032269, DCAR_032270, DCAR_032272, DCAR_014537, DCAR_000838, DCAR_001078, DCAR_024338, DCAR_023816, DCAR_030023, DCAR_030012
3. ursolic aldehyde + NADPH + dioxygen + H+ => ursolate + NADP+ + H2O (EC 1.14.13; RXN-13502)
   enzyme: beta-amyrin 28-monooxygenase, encoded by DCAR_006953, DCAR_020454, DCAR_006956, DCAR_032266, DCAR_032269, DCAR_032270, DCAR_032272, DCAR_014537, DCAR_000838, DCAR_001078, DCAR_024338, DCAR_023816, DCAR_030023, DCAR_030012

Genes (14): DCAR_006953, DCAR_020454, DCAR_006956, DCAR_032266, DCAR_032269, DCAR_032270, DCAR_032272, DCAR_014537, DCAR_000838, DCAR_001078, DCAR_024338, DCAR_023816, DCAR_030023, DCAR_030012
